A KEGG organism pathway
Organism: Sphingomonas aerolata (Prokaryotes > Bacteria > Alphaproteobacteria > Sphingomonas)
Derived from the reference map by orthology, which does not show that the pathway is active here.

## Genes
  NEF64_10495: RNA pyrophosphohydrolase [K08311; EC 3.6.1.-]
  NEF64_17890: Rne/Rng family ribonuclease [K08300; EC 3.1.26.12]
  eno (NEF64_13305): phosphopyruvate hydratase [K01689; EC 4.2.1.11]
  pnp (NEF64_15245): polyribonucleotide nucleotidyltransferase [K00962; EC 2.7.7.8]
  NEF64_09750: DEAD/DEAH box helicase [K11927; EC 5.6.2.7]
  NEF64_16580: DEAD/DEAH box helicase [K11927; EC 5.6.2.7]
  NEF64_11870: VacB/RNase II family 3'-5' exoribonuclease [K12573; EC 3.1.13.1]
  NEF64_15995: DEAD/DEAH box helicase [K05592; EC 5.6.2.7]
  recQ (NEF64_01840): DNA helicase RecQ [K03654; EC 5.6.2.4]
  rho (NEF64_01330): transcription termination factor Rho [K03628]
  NEF64_06380: ribonuclease J [K12574; EC 3.1.-.-]
  dnaK (NEF64_14930): molecular chaperone DnaK [K04043]
  groL (NEF64_17990): chaperonin GroEL [K04077; EC 5.6.1.7]
  hfq (NEF64_10280): RNA chaperone Hfq [K03666]
  NEF64_10195: RNA degradosome polyphosphate kinase [K00937; EC 2.7.4.1]
  NEF64_06820: CCA tRNA nucleotidyltransferase [K00970; EC 2.7.7.19]

This pathway is RNA degradation - Sphingomonas aerolata.
KEGG pathway saer03018
Class: Genetic Information Processing > Folding, sorting and degradation
